Organism: Columbina picui. Proteins placed by automatic annotation (unreviewed entries).

Member: prostaglandin-E synthase (EC 5.3.99.3). Genes: Ptges2 (COLPIC_R08506, A0A7K4S2G0)
  prostaglandin H2 = prostaglandin E2 [RHEA:12893]
  prostaglandin H2 = (12S)-hydroxy-(5Z,8E,10E)-heptadecatrienoate + malonaldehyde [RHEA:48644]

Pathway: prostaglandin biosynthesis (lipid metabolism) in Columbina picui.
